Pathway: Phenylalanine, tyrosine and tryptophan biosynthesis - Agromyces archimandritae
KEGG pathway aarc00400
Organism: Agromyces archimandritae (Prokaryotes > Bacteria > Actinomycetota > Agromyces)
Derived from the reference map by orthology, which does not show that the pathway is active here.
Class: Metabolism > Amino acid metabolism

Shikimate pathway, phosphoenolpyruvate + erythrose-4P => chorismate (module M00022, partly present)
1) Phosphoenolpyruvate + D-Erythrose 4-phosphate => 2-Dehydro-3-deoxy-D-arabino-heptonate 7-phosphate. Phosphoenolpyruvate + D-Erythrose 4-phosphate + H2O <=> 2-Dehydro-3-deoxy-D-arabino-heptonate 7-phosphate + Orthophosphate (R01826, EC 2.5.1.54). Catalysed by 3-deoxy-7-phosphoheptulonate synthase: G127AT_01250.
2) 2-Dehydro-3-deoxy-D-arabino-heptonate 7-phosphate => 3-Dehydroquinate. 2-Dehydro-3-deoxy-D-arabino-heptonate 7-phosphate <=> 3-Dehydroquinate + Orthophosphate (R03083, EC 4.2.3.4). Catalysed by 3-dehydroquinate synthase: G127AT_15385.
3) 3-Dehydroquinate <=> 3-Dehydroshikimate. 3-Dehydroquinate <=> 3-Dehydroshikimate + H2O (R03084, EC 4.2.1.10). Catalysed by 3-dehydroquinate dehydratase II: aroQ (G127AT_09230), G127AT_15390.
4) 3-Dehydroshikimate <=> Shikimate. Reaction R02413. No gene is listed for this step.
5) Shikimate => Shikimate 3-phosphate. ATP + Shikimate <=> ADP + Shikimate 3-phosphate (R02412, EC 2.7.1.71). Catalysed by shikimate kinase: G127AT_15380.
6) Shikimate 3-phosphate <=> 5-O-(1-Carboxyvinyl)-3-phosphoshikimate. Phosphoenolpyruvate + Shikimate 3-phosphate <=> Orthophosphate + 5-O-(1-Carboxyvinyl)-3-phosphoshikimate (R03460, EC 2.5.1.19). Catalysed by 3-phosphoshikimate 1-carboxyvinyltransferase: aroA (G127AT_03010).
7) 5-O-(1-Carboxyvinyl)-3-phosphoshikimate => Chorismate. 5-O-(1-Carboxyvinyl)-3-phosphoshikimate <=> Chorismate + Orthophosphate (R01714, EC 4.2.3.5). Catalysed by chorismate synthase: aroC (G127AT_15375).

Tryptophan biosynthesis, chorismate => tryptophan (module M00023, partly present)
1) Chorismate => Anthranilate. Chorismate + Ammonia <=> Anthranilate + Pyruvate + H2O (R00985, EC 4.1.3.27). Catalysed by anthranilate synthase component I: G127AT_15520. Alternatively: Chorismate + L-Glutamine <=> Anthranilate + Pyruvate + L-Glutamate (R00986, EC 4.1.3.27). Catalysed by anthranilate synthase component I: G127AT_15520.
2) Anthranilate <=> N-(5-Phospho-D-ribosyl)anthranilate. N-(5-Phospho-D-ribosyl)anthranilate + Diphosphate <=> Anthranilate + 5-Phospho-alpha-D-ribose 1-diphosphate (R01073, EC 2.4.2.18). Catalysed by anthranilate phosphoribosyltransferase: trpD (G127AT_00505).
3) N-(5-Phospho-D-ribosyl)anthranilate <=> 1-(2-Carboxyphenylamino)-1-deoxy-D-ribulose 5-phosphate (R03509, EC 5.3.1.24). Catalysed by phosphoribosyl isomerase A: priA (G127AT_01830).
4) 1-(2-Carboxyphenylamino)-1-deoxy-D-ribulose 5-phosphate <=> Indoleglycerol phosphate. 1-(2-Carboxyphenylamino)-1-deoxy-D-ribulose 5-phosphate <=> Indoleglycerol phosphate + CO2 + H2O (R03508, EC 4.1.1.48). Catalysed by indole-3-glycerol phosphate synthase: trpC (G127AT_15535).
5) Indoleglycerol phosphate <=> L-Tryptophan. L-Serine + Indoleglycerol phosphate <=> L-Tryptophan + D-Glyceraldehyde 3-phosphate + H2O (R02722, EC 4.2.1.20). Catalysed by tryptophan synthase alpha chain: G127AT_15545; tryptophan synthase beta chain: trpB (G127AT_15540).

Phenylalanine biosynthesis, chorismate => phenylpyruvate => phenylalanine (module M00024, partly present)
1) Chorismate <=> Prephenate (R01715, EC 5.4.99.5). Catalysed by chorismate mutase: G127AT_06455.
2) Prephenate => Phenylpyruvate. Prephenate <=> Phenylpyruvate + H2O + CO2 (R01373, EC 4.2.1.51). Catalysed by prephenate dehydratase: pheA (G127AT_09360).
3) Phenylpyruvate <=> L-Phenylalanine. L-Phenylalanine + 2-Oxoglutarate <=> Phenylpyruvate + L-Glutamate (R00694, EC 2.6.1.1, 2.6.1.9). Catalysed by aspartate aminotransferase: G127AT_10160; histidinol-phosphate aminotransferase: G127AT_01845, G127AT_07925.

Tyrosine biosynthesis, chorismate => HPP => tyrosine (module M00025, partly present)
1) Chorismate <=> Prephenate. Reaction R01715 (G127AT_06455), as in step 1 of module M00024.
2) Prephenate <=> 3-(4-Hydroxyphenyl)pyruvate. Prephenate + NAD+ <=> 3-(4-Hydroxyphenyl)pyruvate + CO2 + NADH + H+ (R01728, EC 1.3.1.12). Catalysed by prephenate dehydrogenase: G127AT_01615.
3) 3-(4-Hydroxyphenyl)pyruvate <=> L-Tyrosine. L-Tyrosine + 2-Oxoglutarate <=> 3-(4-Hydroxyphenyl)pyruvate + L-Glutamate (R00734, EC 2.6.1.1, 2.6.1.9). Catalysed by aspartate aminotransferase: G127AT_10160; histidinol-phosphate aminotransferase: G127AT_01845, G127AT_07925.

Further reactions
L-Arogenate => L-Phenylalanine. L-Arogenate <=> L-Phenylalanine + H2O + CO2 (R00691, EC 4.2.1.51). Catalysed by prephenate dehydratase: pheA.
3-Dehydroshikimate => 3,4-Dihydroxybenzoate. 3-Dehydroshikimate <=> 3,4-Dihydroxybenzoate + H2O (R01627, EC 4.2.1.118). Catalysed by 3-dehydroshikimate dehydratase: G127AT_09225.
Shikimate <=> 3-Dehydroshikimate. Shikimate + NAD+ <=> 3-Dehydroshikimate + NADH + H+ (R06847, EC 1.1.1.24). Catalysed by quinate/shikimate dehydrogenase (NAD+): G127AT_09245.
Indoleglycerol phosphate <=> Indole. Indoleglycerol phosphate <=> Indole + D-Glyceraldehyde 3-phosphate (R02340, EC 4.2.1.20). Catalysed by tryptophan synthase alpha chain: G127AT_15545; tryptophan synthase beta chain: trpB.
Indole => L-Tryptophan. L-Serine + Indole <=> L-Tryptophan + H2O (R00674, EC 4.2.1.20). Catalysed by tryptophan synthase alpha chain: G127AT_15545; tryptophan synthase beta chain: trpB.
Quinate <=> 3-Dehydroquinate. Quinate + NAD+ <=> 3-Dehydroquinate + NADH + H+ (R01872, EC 1.1.1.24). Catalysed by quinate/shikimate dehydrogenase (NAD+): G127AT_09245.
